Organism: Dioscorea dumetorum
Source: MapMan bin assignment (PLAZA 5.0)

Electron supply (12):
DDU274G0501, DDU411G0025, DDU413G0023, DDU556G0165, DDU556G0234, DDU637G0051, DDU638G0003, DDU640G0023, DDU704G0005, DDU710G0002, DDU739G0374, DDU886G0005

Delta-9 stearoyl-ACP desaturase (5):
DDU375G0014 DDU469G0321 DDU613G0350 DDU879G0134 DDU879G0390

Delta-12/delta-15 desaturase (8):
DDU059G0211, DDU174G0017, DDU500G0298, DDU550G0094, DDU550G0201, DDU550G0538, DDU745G0017, DDU888G0015

MapMan bin: Lipid metabolism > fatty acid biosynthesis > fatty acid desaturation
Identifier: 5.1.7
Parent bin: Lipid metabolism > fatty acid biosynthesis
Child terms with annotated genes: Lipid metabolism > fatty acid biosynthesis > fatty acid desaturation > electron supply (12); Lipid metabolism > fatty acid biosynthesis > fatty acid desaturation > delta-9 stearoyl-ACP desaturase (5); Lipid metabolism > fatty acid biosynthesis > fatty acid desaturation > delta-12/delta-15 fatty acid desaturase (FAD2/3/6-8) (8)
